Organism: Callithrix jacchus

Ligands in cell-cell communication lists:
- ADM: listed by ConnectomeDB2025; inferred from the human pair; PMID 12565884, 14712479, 15692146, 27013657, 30139742
- ADM2: listed by ConnectomeDB2025; inferred from the human pair; PMID 30139742
- CALCB: listed by ConnectomeDB2025; inferred from the human pair; PMID 12565884, 14722252, 15692146, 18599553, 30139742, 26423127
- IAPP: listed by ConnectomeDB2025; inferred from the human pair; PMID 25409149

Receptor: RAMP3